Polypeptide chain elongation in Desulfobulbus oligotrophicus

Class: Protein biosynthesis. Proteins placed by automatic annotation (unreviewed entries).

Other members. Genes: efp (HP555_05730, A0A7T5VCJ9)
